Pathway: Type II diabetes mellitus - Odocoileus virginianus (white-tailed deer)
KEGG pathway ovr04930
Organism: Odocoileus virginianus (white-tailed deer) (Eukaryotes > Animals > Mammals > Artiodactyla)
Genes are placed on KEGG's reference pathway by orthology. The organism may not use every step.
Class: Human Diseases > Endocrine and metabolic disease

[Interactions and regulation (reference wiring, genes placed by orthology)]
- Key: -> activation, -| inhibition, => induced expression, =| repressed expression, --- binding, -+- dissociation, ..> indirect effect, -/- lost interaction, ... state change.
- ADIPOQ ..> SLC2A4
- INS -> INSR
- INSR -> IRS2/IRS4/110126493 [IRS3]
- INSR ..> MAPK3/MAPK1/110134021 [ERK]
- IRS2/IRS4/110126493 [IRS3] -> PIK3CA group (PIK3CA, PIK3CD, PIK3R3, PIK3R2, PIK3R1)
- PIK3CA group ..> SLC2A4; MTOR; PRKCZ
- PRKCZ -| IRS2/IRS4/110126493 [IRS3] (phosphorylation)
- MTOR -| IRS2/IRS4/110126493 [IRS3] (phosphorylation)
- MAPK3/MAPK1/110134021 [ERK] ..> IRS2/IRS4/110126493 [IRS3]
- TNF ..> IKBKB; MAPK9/MAPK10/MAPK8; MTOR
- MAPK9/MAPK10/MAPK8 -| IRS2/IRS4/110126493 [IRS3] (phosphorylation)
- MAPK9/MAPK10/MAPK8 is linked to Fatty acid (relation type not given)
- IKBKB -| IRS2/IRS4/110126493 [IRS3] (phosphorylation)
- IKBKB is linked to Fatty acid (relation type not given)
- SOCS1 group (SOCS1, SOCS2, SOCS3, SOCS4, 110129476 [SOCS2]) -| IRS2/IRS4/110126493 [IRS3]; INSR
- PRKCE/PRKCD -| IRS2/IRS4/110126493 [IRS3] (phosphorylation)
- PRKCE/PRKCD is linked to D-Glucose (relation type not given)
- PDX1 => INS
- ABCC8 is linked to ATP (relation type not given)
- ABCC8 ..> CACNA1A group (CACNA1A, CACNA1B, CACNA1C, CACNA1D, CACNA1E, CACNA1G)
- CACNA1A group is linked to INS via Calcium cation
- KCNJ11 is linked to ATP and Potassium cation (relation type not given)
- KCNJ11 ..> CACNA1A group
- MAFA => INS
- SLC2A2 is linked to D-Glucose (relation type not given)
- HK3 group (HK3, HKDC1, HK2, HK1, GCK) is linked to D-Glucose (relation type not given)
- HK3 group ..> PKLR
- PKLR is linked to Pyruvate (relation type not given)

[Genes]
- HK3 (110125123): hexokinase [K00844; EC 2.7.1.1]
- HKDC1 (110142305): hexokinase [K00844; EC 2.7.1.1]
- HK2 (110150571): hexokinase [K00844; EC 2.7.1.1]
- HK1 (110150740): hexokinase [K00844; EC 2.7.1.1]
- PIK3CA (110128409): phosphatidylinositol-4,5-bisphosphate 3-kinase catalytic subunit alpha/beta/delta [K00922; EC 2.7.1.153]
- PIK3CD (110133401): phosphatidylinositol-4,5-bisphosphate 3-kinase catalytic subunit alpha/beta/delta [K00922; EC 2.7.1.153]
- PIK3R3 (110127085): phosphoinositide-3-kinase regulatory subunit alpha/beta/delta [K02649]
- PIK3R2 (110131686): phosphoinositide-3-kinase regulatory subunit alpha/beta/delta [K02649]
- PIK3R1 (110151992): phosphoinositide-3-kinase regulatory subunit alpha/beta/delta [K02649]
- TNF (110146721): tumor necrosis factor superfamily, member 2 [K03156]
- CACNA1A (110133314): voltage-dependent calcium channel P/Q type alpha-1A [K04344]
- MAPK3 (110131754): mitogen-activated protein kinase 1/3 [K04371; EC 2.7.11.24]
- 110134021: mitogen-activated protein kinase 1/3 [K04371; EC 2.7.11.24]
- MAPK1 (110147721): mitogen-activated protein kinase 1/3 [K04371; EC 2.7.11.24]
- MAPK9 (110124700): mitogen-activated protein kinase 8/9/10 (c-Jun N-terminal kinase) [K04440; EC 2.7.11.24]
- MAPK10 (110142760): mitogen-activated protein kinase 8/9/10 (c-Jun N-terminal kinase) [K04440; EC 2.7.11.24]
- MAPK8 (110152500): mitogen-activated protein kinase 8/9/10 (c-Jun N-terminal kinase) [K04440; EC 2.7.11.24]
- INS (139029588): insulin [K04526]
- INSR (110135611): (RefSeq) insulin receptor isoform X1 [K04527; EC 2.7.10.1]
- SOCS1 (110129287): suppressor of cytokine signaling 1 [K04694]
- 110129476: suppressor of cytokine signaling 2 [K04695]
- SOCS2 (110139322): suppressor of cytokine signaling 2 [K04695]
- SOCS3 (110134484): suppressor of cytokine signaling 3 [K04696]
- SOCS4 (110130836): suppressor of cytokine signaling 4 [K04697]
- CACNA1B (110134191): voltage-dependent calcium channel N type alpha-1B [K04849]
- CACNA1C (110142736): voltage-dependent calcium channel L type alpha-1C [K04850]
- CACNA1D (110132544): voltage-dependent calcium channel L type alpha-1D [K04851]
- CACNA1E (110147483): voltage-dependent calcium channel R type alpha-1E [K04852]
- CACNA1G (110151042): voltage-dependent calcium channel T type alpha-1G [K04854]
- KCNJ11 (110144729): potassium inwardly-rectifying channel subfamily J member 11 [K05004]
- ABCC8 (110144736): ATP-binding cassette subfamily C (CFTR/MRP) member 8 [K05032]
- PRKCD (110125326): novel protein kinase C delta type [K06068; EC 2.7.11.13]
- IRS2 (110140062): insulin receptor substrate 2 [K07187]
- SLC2A4 (110150145): MFS transporter, SP family, solute carrier family 2 (facilitated glucose transporter), member 4 [K07191]
- MTOR (110136357): serine/threonine-protein kinase mTOR [K07203; EC 2.7.11.1]
- IKBKB (110129762): inhibitor of nuclear factor kappa-B kinase subunit beta [K07209; EC 2.7.11.10]
- ADIPOQ (110152125): adiponectin [K07296]
- SLC2A2 (110140430): MFS transporter, SP family, solute carrier family 2 (facilitated glucose transporter), member 2 [K07593]
- PDX1 (110130327): insulin promoter factor 1 [K07594]
- MAFA (110129599): transcription factor MAFA [K07595]
- PKLR (110149782): pyruvate kinase isozymes R/L [K12406; EC 2.7.1.40]
- GCK (110143206): glucokinase [K12407; EC 2.7.1.2]
- 110126493: insulin receptor substrate 3 [K17445]
- IRS4 (110140103): insulin receptor substrate 4 [K17446]
- PRKCE (110135797): novel protein kinase C epsilon type [K18050; EC 2.7.11.13]
- PRKCZ (110125020): atypical protein kinase C zeta type [K18952; EC 2.7.11.13]
